Sphingolipid metabolism - Bactrocera dorsalis (oriental fruit fly)
KEGG pathway bdr00600
Organism: Bactrocera dorsalis (oriental fruit fly) (Eukaryotes > Animals > Insects > Diptera)
Derived from the reference map by orthology, which does not show that the pathway is active here.
Class: Metabolism > Lipid metabolism

[Sphingosine biosynthesis (module M00099, complete in this genome)]
1) Palmitoyl-CoA => 3-Dehydrosphinganine. Palmitoyl-CoA + L-Serine <=> 3-Dehydrosphinganine + CoA + CO2 (R01281, EC 2.3.1.50). Catalysed by serine palmitoyltransferase: Spt-I (105228653), lace (105222007).
2) 3-Dehydrosphinganine => Sphinganine. Sphinganine + NADP+ <=> 3-Dehydrosphinganine + NADPH + H+ (R02978, EC 1.1.1.102). Catalysed by 3-dehydrosphinganine reductase: Kdsr (109579187).
3) Sphinganine => Dihydroceramide. Acyl-CoA + Sphinganine <=> CoA + Dihydroceramide (R06517, EC 2.3.1.291). Catalysed by sphingoid base N-palmitoyltransferase: 105226359.
4) Dihydroceramide => N-Acylsphingosine. Dihydroceramide + 2 Ferrocytochrome b5 + Oxygen + 2 H+ <=> N-Acylsphingosine + 2 Ferricytochrome b5 + 2 H2O (R06519, EC 1.14.19.17). Catalysed by sphingolipid 4-desaturase/C4-monooxygenase: ifc (105226394).
5) N-Acylsphingosine => Sphingosine. N-Acylsphingosine + H2O <=> Fatty acid + Sphingosine (R01494, EC 3.5.1.23). Catalysed by alkaline ceramidase: bwa (105223744); neutral ceramidase: CDase (105231761).

[Sphingosine degradation (module M00100, complete in this genome)]
1) Sphingosine => Sphingosine 1-phosphate. Sphingosine + ATP <=> Sphingosine 1-phosphate + ADP (R01926, EC 2.7.1.91). Catalysed by sphingosine kinase: Sk1 (105224139), Sk2 (105233241).
2) Sphingosine 1-phosphate => Ethanolamine phosphate. Sphingosine 1-phosphate <=> Ethanolamine phosphate + Hexadecenal (R06516, EC 4.1.2.27). Catalysed by sphinganine-1-phosphate aldolase: Sply (105228689).

[Further reactions]
* N-Acylsphingosine => Glucosylceramide. UDP-glucose + N-Acylsphingosine <=> UDP + Glucosylceramide (R01497, EC 2.4.1.80). Catalysed by ceramide glucosyltransferase: GlcT (105224621).
* Dihydroceramide => Sphinganine. Dihydroceramide + H2O <=> Fatty acid + Sphinganine (R06518, EC 3.5.1.23). Catalysed by neutral ceramidase: CDase.
* Sphinganine => Sphinganine 1-phosphate. ATP + Sphinganine <=> ADP + Sphinganine 1-phosphate (R02976, EC 2.7.1.91). Catalysed by sphingosine kinase: Sk1, Sk2.
* Sphinganine 1-phosphate => Ethanolamine phosphate. Sphinganine 1-phosphate <=> Ethanolamine phosphate + Hexadecanal (R02464, EC 4.1.2.27). Catalysed by sphinganine-1-phosphate aldolase: Sply.
* Sphinganine 1-phosphate => Sphinganine. Sphinganine 1-phosphate + H2O <=> Sphinganine + Orthophosphate (R06520, EC 3.1.3.4). Catalysed by phospholipid phosphatase: 105227846, 105227847, 105227848, 105227849, 105231727, 105231008.
* Phytoceramide => Phytosphingosine. Phytoceramide + H2O <=> Fatty acid + Phytosphingosine (R06528, EC 3.5.1.23). Catalysed by neutral ceramidase: CDase.
* N-Acylsphingosine => Ceramide 1-phosphate. ATP + N-Acylsphingosine <=> ADP + Ceramide 1-phosphate (R01495, EC 2.7.1.138). Catalysed by ceramide kinase: 105226567.
* Ceramide 1-phosphate => N-Acylsphingosine. Ceramide 1-phosphate + H2O <=> N-Acylsphingosine + Orthophosphate (R06522, EC 3.1.3.4). Catalysed by phospholipid phosphatase: 105227846, 105227847, 105227848, 105227849, 105231727, 105231008.
* N-Acylsphingosine => Ceramide phosphoethanolamine. CDP-ethanolamine + N-Acylsphingosine <=> CMP + Ceramide phosphoethanolamine (R01503, EC 2.7.8.48). Catalysed by ceramide phosphoethanolamine synthase: Cpes (109579586).
* Sphingomyelin => N-Acylsphingosine. Sphingomyelin + H2O <=> N-Acylsphingosine + Choline phosphate (R02541, EC 3.1.4.12). Catalysed by sphingomyelin phosphodiesterase: 105224709; sphingomyelin phosphodiesterase 2: nSMase (105232620); sphingomyelin phosphodiesterase 4: 105232714.
* Sphingosine => N-Acylsphingosine. Acyl-CoA + Sphingosine <=> CoA + N-Acylsphingosine (R01496, EC 2.3.1.291). Catalysed by sphingoid base N-palmitoyltransferase: 105226359.
* Glucosylceramide => N-Acylsphingosine. Glucosylceramide + H2O <=> D-Glucose + N-Acylsphingosine (R01498, EC 3.2.1.45). Catalysed by glucosylceramidase: 125776279, 105226747; non-lysosomal glucosylceramidase: 105232409.
* Lactosylceramide => Glucosylceramide. Lactosylceramide + H2O <=> Glucosylceramide + D-Galactose (R03355, EC 3.2.1.23). Catalysed by beta-galactosidase: 105223217, 105225659.
* Gangliotriaosylceramide-II3 sulfate => Lactosylceramide sulfate. Gangliotriaosylceramide-II3 sulfate + H2O <=> Lactosylceramide sulfate + N-Acetyl-D-galactosamine (R12963, EC 3.2.1.52). Catalysed by hexosaminidase: Hexo1 (105224861), Hexo2 (105224918), 105227151, 105229216.
* Sphingosine 1-phosphate => Sphingosine. Sphingosine 1-phosphate + H2O <=> Sphingosine + Orthophosphate (R06521, EC 3.1.3.4). Catalysed by phospholipid phosphatase: 105227846, 105227847, 105227848, 105227849, 105231727, 105231008.
* Globoside => alpha-D-Galactosyl-(1->4)-beta-D-galactosyl-(1->4)-beta-D-glucosyl-(1<->1)-ceramide. alpha-D-Galactosyl-(1->4)-beta-D-galactosyl-(1->4)-beta-D-glucosyl-(1<->1)-ceramide + N-Acetyl-D-galactosamine <=> Globoside + H2O (R04184, EC 3.2.1.52). Catalysed by hexosaminidase: Hexo1, Hexo2, 105227151, 105229216.
* D-Galactosyl-N-acetyl-D-galactosaminyl-(N-acetylneuraminyl)-D-galactosyl-D-glucosylceramide => N-Acetyl-D-galactosaminyl-(N-acetylneuraminyl)-D-galactosyl-D-glucosylceramide. D-Galactosyl-N-acetyl-D-galactosaminyl-(N-acetylneuraminyl)-D-galactosyl-D-glucosylceramide + H2O <=> N-Acetyl-D-galactosaminyl-(N-acetylneuraminyl)-D-galactosyl-D-glucosylceramide + D-Galactose (R04633, EC 3.2.1.23). Catalysed by beta-galactosidase: 105223217, 105225659.
* N-Acetyl-D-galactosaminyl-(N-acetylneuraminyl)-D-galactosyl-D-glucosylceramide => GM3. N-Acetyl-D-galactosaminyl-(N-acetylneuraminyl)-D-galactosyl-D-glucosylceramide + H2O <=> GM3 + N-Acetyl-D-galactosamine (R04586, EC 3.2.1.52). Catalysed by hexosaminidase: Hexo1, Hexo2, 105227151, 105229216.
* GA1 => GA2. GA1 + H2O <=> GA2 + D-Galactose (R05112, EC 3.2.1.23). Catalysed by beta-galactosidase: 105223217, 105225659.
* GA2 => Lactosylceramide. GA2 + H2O <=> Lactosylceramide + N-Acetyl-D-galactosamine (R03492, EC 3.2.1.52). Catalysed by hexosaminidase: Hexo1, Hexo2, 105227151, 105229216.
* D-Glucosylsphingosine => Sphingosine. D-Glucosylsphingosine + H2O <=> D-Glucose + Sphingosine (R13178, EC 3.2.1.45). Catalysed by glucosylceramidase: 125776279, 105226747; non-lysosomal glucosylceramidase: 105232409.

[Other genes on the map]
* Sap-r (105233909): uncharacterized protein LOC105233909 [K12382]

[Modules complete in this genome]
* Sphingosine biosynthesis (M00099)
* Sphingosine degradation (M00100)
* Ceramide biosynthesis (M00094)
